Propanoate metabolism - Collinsella aerofaciens
KEGG pathway caer00640
Organism: Collinsella aerofaciens (Prokaryotes > Bacteria > Actinomycetota > Collinsella)
Projected from a reference pathway through KEGG orthologs, so not all of it need apply to this organism.
Class: Metabolism > Carbohydrate metabolism

Reactions
Propanoyl phosphate <=> Propanoyl-CoA. Propanoyl-CoA + Orthophosphate <=> Propanoyl phosphate + CoA (R00921, EC 2.3.1.8). Catalysed by phosphate acetyltransferase: CSV91_00995, CSV91_01420.
2-Oxobutanoate <=> Propanoyl-CoA. 2-Oxobutanoate + CoA <=> Propanoyl-CoA + Formate (R06987, EC 2.3.1.54). Catalysed by formate C-acetyltransferase: pflB (CSV91_06015).
Propanoate <=> Propanoyl phosphate. ATP + Propanoate <=> ADP + Propanoyl phosphate (R01353, EC 2.7.2.1). Catalysed by acetate kinase: CSV91_01410, CSV91_01415.
Acetyl-CoA => Malonyl-CoA. ATP + Acetyl-CoA + HCO3- <=> ADP + Orthophosphate + Malonyl-CoA (R00742, EC 6.4.1.2). Catalysed by acetyl-CoA carboxylase, biotin carboxylase subunit: CSV91_05245; acetyl-CoA carboxylase biotin carboxyl carrier protein: accB (CSV91_05255).
2-Hydroxybutanoic acid <=> 2-Oxobutanoate. 2-Hydroxybutanoic acid + NAD+ <=> 2-Oxobutanoate + NADH + H+ (R01000, EC 1.1.1.27). Catalysed by L-lactate dehydrogenase: CSV91_01260, CSV91_08855.
Hydroxyacetone => Propane-1,2-diol. Propane-1,2-diol + NAD+ <=> Hydroxyacetone + NADH + H+ (R10717, EC 1.1.1.6). Catalysed by glycerol dehydrogenase: gldA (CSV91_09720), gldA (CSV91_09725).
Propane-1,2-diol <=> (S)-Lactaldehyde. Propane-1,2-diol + NAD+ <=> (S)-Lactaldehyde + NADH + H+ (R02257, EC 1.1.1.77). Catalysed by lactaldehyde reductase: CSV91_04495.
(S)-Lactaldehyde <=> Methylglyoxal. (S)-Lactaldehyde + NAD+ <=> Methylglyoxal + NADH + H+ (R10715, EC 1.1.1.6). Catalysed by glycerol dehydrogenase: gldA.
